A KEGG organism pathway
Organism: Indicator indicator (greater honeyguide) (Eukaryotes > Animals > Birds > other Telluraves)
Derived from the reference map by orthology, which does not show that the pathway is active here.
Only part of this genome's gene assignments is listed here.

[Interactions and regulation (reference wiring, genes placed by orthology)]
* CLDN23 group (CLDN23, CLDN34, CLDN12, CLDN1, CLDN18, CLDN11, CLDN16, CLDN14, CLDN10, CLDN2, CLDN5, CLDN20, CLDN19, CLDN25, 128968627 [CLDN], 128968631 [CLDN], 128969445 [CLDN], 128970201 [CLDN], 128970734 [CLDN], 128976799 [CLDN], 128976800 [CLDN], 128977373 [CLDN]) binds CLDN23 group.
* NECTIN3 binds NECTIN1.
* JAM2 binds JAM2 and JAM3.
* JAM3 binds JAM2 and JAM3.
* CDH5 binds CDH5.
* JAM3 binds ITGB2.
* NCAM2/NCAM1 binds NCAM2/NCAM1.
* NEGR1 binds NEGR1.
* NFASC binds the complex of CNTNAP1 + CNTN1.
* NECTIN1 activates NECTIN1.
* CD99L2 binds CD99L2.
* JAM2 binds the complex of ITGB1 + ITGA4.
* LRRC4C activates NTNG1.
* JAM3 binds ITGB2.
* CNTN1 activates NRCAM.
* NCAM2/NCAM1 activates NCAM2/NCAM1.
* CADM3 binds CADM3.
* PTPRM binds PTPRM.
* NFASC binds the complex of CNTNAP1 + CNTN1.
* 128973247 [CDH3] binds 128973247 [CDH3].
* CDH4 activates CDH4.
* CDH15 binds CDH15.

[Genes]
* PTPRM (128967448): receptor-type tyrosine-protein phosphatase mu [K05693; EC 3.1.3.48]
* PTPRF (128969249): receptor-type tyrosine-protein phosphatase F [K05695; EC 3.1.3.48]
* ITGB1 (128973784): integrin beta 1 [K05719]
* NECTIN1 (128977985): poliovirus receptor-related protein 1 [K06081]
* 128968627: claudin [K06087]
* 128968631: claudin [K06087]
* CLDN23 (128968684): claudin [K06087]
* 128969445: claudin [K06087]
* CLDN34 (128969611): claudin [K06087]
* CLDN12 (128970023): claudin [K06087]
* 128970201: claudin [K06087]
* CLDN1 (128970633): claudin [K06087]
* 128970734: claudin [K06087]
* CLDN18 (128970792): claudin [K06087]
* CLDN11 (128970840): claudin [K06087]
* CLDN16 (128970865): claudin [K06087]
* CLDN14 (128971462): claudin [K06087]
* CLDN10 (128972279): claudin [K06087]
* CLDN2 (128972682): claudin [K06087]
* CLDN5 (128975693): claudin [K06087]
* 128976799: claudin [K06087]
* 128976800: claudin [K06087]
* CLDN20 (128977268): claudin [K06087]
* 128977373: claudin [K06087]
* CLDN19 (128977456): claudin [K06087]
* CLDN25 (128977967): claudin [K06087]
* SDC1 (128968773): syndecan 1 [K06257]
* ITGB2 (128966911): integrin beta 2 [K06464]
* CD28 (128967272): CD28 antigen [K06470]
* ITGA4 (128967012): integrin alpha 4 [K06483]
* ITGA6 (128967348): integrin alpha 6 [K06485]
* ITGAV (128966933): integrin alpha V [K06487]
* NCAM2 (128976047): neural cell adhesion molecule [K06491]
* NCAM1 (128977868): neural cell adhesion molecule [K06491]
* CD99L2 (128972748): CD99 antigen [K06520]
* CDH5 (128973217): cadherin 5, type 2, VE-cadherin [K06533]
* CTLA4 (128967275): cytotoxic T-lymphocyte-associated protein 4 [K06538]
* ITGA9 (128969971): integrin alpha 9 [K06585]
* ITGB8 (128969942): integrin beta 8 [K06591]
* NECTIN3 (128969973): poliovirus receptor-related protein 3 [K06592]
* 128967313: inducible T-cell co-stimulator [K06713]
* JAM2 (128971455): junctional adhesion molecule 2 [K06735]
* CD274 (128979524): programmed cell death 1 ligand 1 [K06745]
* NRCAM (128980834): neuronal cell adhesion molecule [K06756]
* NFASC (128978010): neurofascin [K06757]
* CNTN1 (128981270): contactin 1 [K06759]
* NEGR1 (128969223): neuronal growth regulator 1 [K06775]
* CADM3 (128980071): cell adhesion molecule 3 [K06780]
* JAM3 (128977881): junctional adhesion molecule 3 [K06785]
* IGSF11 (128971586): immunoglobulin superfamily, member 11 [K06791]
* 128973247: cadherin 3, type 1, P-cadherin [K06796]
* CDH4 (128975010): cadherin 4, type 1, R-cadherin [K06797]
* CDH15 (128973236): cadherin 15, M-cadherin [K06809]
* GLG1 (128973242): Golgi apparatus protein 1 [K06816]
* NLGN1 (128970485): neuroligin [K07378]
* NLGN3 (128972462): neuroligin [K07378]
* NLGN4X (128980769): neuroligin [K07378]
* CNTNAP1 (128978878): contactin associated protein 1 [K07379]
* NTNG1 (128969469): netrin-G1 [K07522]
* LRRC4C (128981677): netrin-G1 ligand [K07523]
* SDC4 (128974988): syndecan 4 [K16338]
* NTNG2 (128976268): netrin-G2 [K16359]
* SLITRK1 (128970640): SLIT and NTRK-like protein 1 [K25832]
* SLITRK2 (128972571): SLIT and NTRK-like protein 2 [K25833]
* SLITRK3 (128970751): SLIT and NTRK-like protein 3 [K25834]
* SLITRK6 (128970820): SLIT and NTRK-like protein 6 [K25837]

This pathway is Cell adhesion molecules - Indicator indicator (greater honeyguide).
KEGG pathway iin04514
Class: Environmental Information Processing > Signaling molecules and interaction
